G1/S transition

Organism: Picea abies
Source: Plant Reactome R-PAB-9640887

Inferred computationally, by protein orthology, from the curated rice pathway; names of forms and residue numbers follow that pathway's proteins.

Parent pathway: Mitosis
Sub-pathways:
- Assembly of pre-replication complex (followed by: Activation of pre-replication complex)
- Activation of pre-replication complex

Steps in order:

(1) Activation of E2F:DP complex
Equation: DP:E2F:RBR => DP:E2F + Homologues of Phospho-RBR1
Location: nucleoplasm
Enzyme or catalyst: Phospho-CDKA:CycD, cyclin-dependent protein serine/threonine kinase activity (EC 2.7.11.22)
Where:
  DP:E2F:RBR = complex of Homologues of DP transcription factor, Homologues of E2F2, Homologues of RBR1
  Homologues of DP transcription factor = any of MA_38949g0020, MA_43733g0010, MA_41498g0010
  Homologues of E2F2 = any of MA_13142g0010, MA_66734g0010
  Homologues of RBR1 = any of MA_10435560g0010, MA_1308g0020
  DP:E2F = complex of Homologues of DP transcription factor, Homologues of E2F2
  Homologues of Phospho-RBR1 = any of phospho-MA_10435560g0010, phospho-MA_1308g0020
  phospho-MA_10435560g0010: with phosphorylated residue
  phospho-MA_1308g0020: with phosphorylated residue
  Phospho-CDKA:CycD = complex of CycD, Homologues of Phospho-CDKA-1
  CycD = any of MA_17738g0010, Homologues of CycD4-1
  Homologues of CycD4-1 = any of MA_103834g0010, MA_114375g0010, MA_162212g0010, MA_172842g0010, MA_10436212g0010, MA_93221g0010
  Homologues of Phospho-CDKA-1 = any of phospho-MA_10429863g0010, phospho-MA_16797g0020, phospho-MA_325398g0010, phospho-MA_920994g0010, phospho-MA_106416g0010
  phospho-MA_10429863g0010: with phosphorylated residue
  phospho-MA_16797g0020: with phosphorylated residue
  phospho-MA_325398g0010: with phosphorylated residue
  phospho-MA_920994g0010: with phosphorylated residue
  phospho-MA_106416g0010: with phosphorylated residue

Participating genes (sub-pathways included) (52): MA_10308567g0040, MA_10318162g0010, MA_10327014g0020, MA_10331305g0010, MA_10356314g0010, MA_10379695g0010, MA_103834g0010, MA_10393806g0010, MA_10426777g0010, MA_10429863g0010, MA_10430436g0010, MA_10430633g0010, MA_10432515g0020, MA_10434231g0010, MA_10435560g0010, MA_10436212g0010, MA_10436793g0010, MA_10607g0010, MA_106416g0010, MA_112539g0010, MA_114375g0010, MA_114779g0010, MA_120262g0010, MA_1308g0020, MA_13142g0010, MA_138102g0010, MA_15713g0010, MA_159771g0010, MA_162212g0010, MA_163650g0010, MA_16797g0020, MA_172842g0010, MA_177350g0010, MA_17738g0010, MA_217423g0010, MA_26068g0010, MA_325398g0010, MA_3716589g0010, MA_38949g0020, MA_41498g0010, MA_43733g0010, MA_58036g0010, MA_58266g0010, MA_630042g0010, MA_66734g0010, MA_675509g0010, MA_831562g0010, MA_874696g0010, MA_9011g0010, MA_920994g0010, MA_93221g0010, MA_94094g0010